EMBL GEMs Porphyrobacter donghaensis CCH1 A1: Methionine Metabolism
Organism: Porphyrobacter donghaensis CCH1 A1
10 reactions and 10 genes.
The model file names no subsystems; reactions are grouped by the subsystem or pathway that their identifiers have in BiGG, VMH, KEGG or MetaCyc, so a group may be only a fragment of its pathway.

- S-Adenosyl-L-homocysteine + H2O ⇌ Adenosine + L-Homocysteine in the cytosol. Adenosylhomocysteinase (EC 3.3.1.1), encoded by WP_073973060.1.
- 5-Methyltetrahydrofolate + L-Homocysteine → H+ + L-Methionine + 5,6,7,8-Tetrahydrofolate in the cytosol. Methionine synthase (EC 2.1.1.13), encoded by WP_073973406.1.
- ATP + H2O + L-Methionine → S-Adenosyl-L-methionine + Phosphate + Diphosphate in the cytosol. Methionine adenosyltransferase (EC 2.5.1.6), encoded by WP_073974911.1.
- Hydrogen peroxide + L-Methionine → H2O + L-Methionine Sulfoxide in the cytosol. Methionine oxidation (spontaneous), spontaneous (no gene).
- L-Methionine Sulfoxide + Reduced thioredoxin → H2O + L-Methionine + Oxidized thioredoxin in the cytosol. L-methionine-S-oxide reductase (EC 1.8.4.14), encoded by WP_073974859.1 or (WP_073973072.1 and WP_073974797.1) or (WP_073973646.1 and WP_073974797.1).
- Hydrogen peroxide + L-Methionine → H2O + L-methionine-R-sulfoxide in the cytosol. Methionine oxidation 2 (spontaneous), spontaneous (no gene).
- L-methionine-R-sulfoxide + Reduced thioredoxin → H2O + L-Methionine + Oxidized thioredoxin in the cytosol. L-methionine-R-sulfoxide reductase (EC 1.8.4.14), encoded by WP_073974859.1 or (WP_073973072.1 and WP_073974560.1) or (WP_073973072.1 and WP_073974859.1) or (WP_073973646.1 and WP_073974859.1).
- 5-Methyltetrahydrofolate + L-Homocysteine → L-Methionine + 5,6,7,8-Tetrahydrofolate in the cytosol. METS (EC 2.1.1.13), encoded by WP_073973406.1.
- Acetyl-CoA + L-Homoserine ⇌ CoA + O Acetyl L homoserine in the cytosol. Homoserine O trans acetylase (EC 2.3.1.31), encoded by WP_073974863.1 or (WP_073974862.1 and WP_073974863.1).
- Hydrogen sulfide + O Acetyl L homoserine → Acetate + H+ + L-Homocysteine in the cytosol. O acetylhomoserine  thiol  lyase (EC 2.5.1.49), no gene assigned.

Genes: WP_073973060.1, WP_073974863.1, WP_073974862.1, WP_073974911.1, WP_073973406.1, WP_073974859.1, WP_073973072.1, WP_073974797.1, WP_073973646.1, WP_073974560.1